Riboflavin/FAD biosynthesis in Aristaeella lactis WTE2008

Genome GCF_018118585.1 (Clostridia); 2 of 12 orthologous groups present.

- RibF1, FAD synthase (COG0196; EC 2.7.7.2): JYE50_RS03055 (WP_084094331.1, 305 aa)
  FMN + ATP + H(+) = FAD + diphosphate
- RibL, FAD synthase (COG0615; EC 2.7.7.2): JYE50_RS12095 (WP_084096269.1, 668 aa), JYE50_RS12175 (WP_084096285.1, 430 aa), JYE50_RS12215 (WP_084096292.1, 746 aa)
  FMN + ATP + H(+) = FAD + diphosphate
Not found in this genome: ribA (COG0807), gch3 (COG2429), ArfB (COG1402), RibD1 (COG0117), RibD2 (COG1985), RibB (COG0108), RibE (COG0054), RibC (COG0307), RibCA (COG1731), RifK (COG1339)
